A KEGG organism pathway
Organism: Desulfovibrio mangrovi (Prokaryotes > Bacteria > Thermodesulfobacteriota > Desulfovibrio)
Derived from the reference map by orthology, which does not show that the pathway is active here.
Only part of this genome's gene assignments is listed here.

Reaction sequence 1:
(1) L-Aspartate => 4-Phospho-L-aspartate. ATP + L-Aspartate <=> ADP + 4-Phospho-L-aspartate (R00480, EC 2.7.2.4). Catalysed by aspartate kinase: N1030_05215.
(2) 4-Phospho-L-aspartate => L-Aspartate 4-semialdehyde. L-Aspartate 4-semialdehyde + Orthophosphate + NADP+ <=> 4-Phospho-L-aspartate + NADPH + H+ (R02291, EC 1.2.1.11). Catalysed by aspartate-semialdehyde dehydrogenase: N1030_15660.
(3) L-Aspartate 4-semialdehyde => (2S,4S)-4-Hydroxy-2,3,4,5-tetrahydrodipicolinate. L-Aspartate 4-semialdehyde + Pyruvate <=> (2S,4S)-4-Hydroxy-2,3,4,5-tetrahydrodipicolinate + H2O (R10147, EC 4.3.3.7). Catalysed by 4-hydroxy-tetrahydrodipicolinate synthase: dapA (N1030_04225).
(4) (2S,4S)-4-Hydroxy-2,3,4,5-tetrahydrodipicolinate => 2,3,4,5-Tetrahydrodipicolinate. 2,3,4,5-Tetrahydrodipicolinate + NAD+ + H2O <=> (2S,4S)-4-Hydroxy-2,3,4,5-tetrahydrodipicolinate + NADH + H+ (R04198, EC 1.17.1.8). Catalysed by 4-hydroxy-tetrahydrodipicolinate reductase: dapB (N1030_05625). Alternatively: 2,3,4,5-Tetrahydrodipicolinate + NADP+ + H2O <=> (2S,4S)-4-Hydroxy-2,3,4,5-tetrahydrodipicolinate + NADPH + H+ (R04199, EC 1.17.1.8). Catalysed by 4-hydroxy-tetrahydrodipicolinate reductase: dapB.
(5) 2,3,4,5-Tetrahydrodipicolinate <=> LL-2,6-Diaminoheptanedioate. LL-2,6-Diaminoheptanedioate + 2-Oxoglutarate <=> 2,3,4,5-Tetrahydrodipicolinate + L-Glutamate + H2O (R07613, EC 2.6.1.83). Catalysed by LL-diaminopimelate aminotransferase: N1030_04750.
(6) LL-2,6-Diaminoheptanedioate <=> meso-2,6-Diaminoheptanedioate (R02735, EC 5.1.1.7). Catalysed by diaminopimelate epimerase: dapF (N1030_04230).
(7) meso-2,6-Diaminoheptanedioate => L-Lysine. meso-2,6-Diaminoheptanedioate <=> L-Lysine + CO2 (R00451, EC 4.1.1.20). Catalysed by diaminopimelate decarboxylase: lysA (N1030_04790), lysA (N1030_08580).

Reaction sequence 2 (genes listed for only part of it):
(1) L-Aspartate => 4-Phospho-L-aspartate. Reaction R00480 (N1030_05215), as in step 1 of reaction sequence 1.
(2) 4-Phospho-L-aspartate => L-Aspartate 4-semialdehyde. Reaction R02291 (N1030_15660), as in step 2 of reaction sequence 1.
(3) L-Aspartate 4-semialdehyde => (2S,4S)-4-Hydroxy-2,3,4,5-tetrahydrodipicolinate. Reaction R10147 (dapA), as in step 3 of reaction sequence 1.
(4) (2S,4S)-4-Hydroxy-2,3,4,5-tetrahydrodipicolinate => 2,3,4,5-Tetrahydrodipicolinate. Reaction R04198 (dapB), as in step 4 of reaction sequence 1. Alternatively: Reaction R04199 (dapB), as in step 4 of reaction sequence 1.
(5) 2,3,4,5-Tetrahydrodipicolinate => N-Succinyl-2-L-amino-6-oxoheptanedioate. Reaction R04365.
(6) N-Succinyl-2-L-amino-6-oxoheptanedioate <=> N-Succinyl-LL-2,6-diaminoheptanedioate. N-Succinyl-LL-2,6-diaminoheptanedioate + 2-Oxoglutarate <=> N-Succinyl-2-L-amino-6-oxoheptanedioate + L-Glutamate (R04475, EC 2.6.1.17). Catalysed by acetylornithine/N-succinyldiaminopimelate aminotransferase: N1030_00335.
(7) N-Succinyl-LL-2,6-diaminoheptanedioate => LL-2,6-Diaminoheptanedioate. N-Succinyl-LL-2,6-diaminoheptanedioate + H2O <=> Succinate + LL-2,6-Diaminoheptanedioate (R02734, EC 3.5.1.18). Catalysed by succinyl-diaminopimelate desuccinylase: N1030_04310.
(8) LL-2,6-Diaminoheptanedioate <=> meso-2,6-Diaminoheptanedioate. Reaction R02735 (dapF), as in step 6 of reaction sequence 1.
(9) meso-2,6-Diaminoheptanedioate => L-Lysine. Reaction R00451 (lysA), as in step 7 of reaction sequence 1.

Further reactions:
2-Oxoadipate <=> L-2-Aminoadipate. L-2-Aminoadipate + 2-Oxoglutarate <=> 2-Oxoadipate + L-Glutamate (R01939, EC 2.6.1.39). Catalysed by 2-aminoadipate transaminase: N1030_07915.
meso-2,6-Diaminoheptanedioate => UDP-N-acetylmuramoyl-L-alanyl-gamma-D-glutamyl-meso-2,6-diaminopimelate. ATP + UDP-N-acetylmuramoyl-L-alanyl-D-glutamate + meso-2,6-Diaminoheptanedioate <=> ADP + Orthophosphate + UDP-N-acetylmuramoyl-L-alanyl-gamma-D-glutamyl-meso-2,6-diaminopimelate (R02788, EC 6.3.2.13). Catalysed by UDP-N-acetylmuramoyl-L-alanyl-D-glutamate--2,6-diaminopimelate ligase: N1030_17105.
UDP-N-acetylmuramoyl-L-alanyl-gamma-D-glutamyl-meso-2,6-diaminopimelate => UDP-N-acetylmuramoyl-L-alanyl-D-glutamyl-6-carboxy-L-lysyl-D-alanyl-D-alanine. ATP + UDP-N-acetylmuramoyl-L-alanyl-gamma-D-glutamyl-meso-2,6-diaminopimelate + D-Alanyl-D-alanine <=> ADP + Orthophosphate + UDP-N-acetylmuramoyl-L-alanyl-D-glutamyl-6-carboxy-L-lysyl-D-alanyl-D-alanine (R04617, EC 6.3.2.10). Catalysed by UDP-N-acetylmuramoyl-tripeptide--D-alanyl-D-alanine ligase: murF (N1030_17110).
L-Homoserine <=> L-Aspartate 4-semialdehyde. L-Homoserine + NAD+ <=> L-Aspartate 4-semialdehyde + NADH + H+ (R01773, EC 1.1.1.3). Catalysed by homoserine dehydrogenase: N1030_07760.
L-Homoserine <=> L-Aspartate 4-semialdehyde. L-Homoserine + NADP+ <=> L-Aspartate 4-semialdehyde + NADPH + H+ (R01775, EC 1.1.1.3). Catalysed by homoserine dehydrogenase: N1030_07760.

The pathway described above: Lysine biosynthesis - Desulfovibrio mangrovi
KEGG pathway psyf00300
Class: Metabolism > Amino acid metabolism

Modules complete in this genome:
Lysine biosynthesis, DAP aminotransferase pathway, aspartate => lysine (M00527)
